Gut microbiome atlas model msp_0594: One carbon pool by folate
Organism: Phascolarctobacterium sp. CAG:266 (metagenomic species pangenome msp_0594)
10 reactions.
The model file names no subsystems; reactions are grouped by the subsystem or pathway that their identifiers have in BiGG, VMH, KEGG or MetaCyc, so a group may be only a fragment of its pathway.

- NADP + 5-10-Methylenetetrahydrofolate <=> NADPH + 5-10-Methenyltetrahydrofolate in the cytosol. 5,10-methylenetetrahydrofolate:NADP+ oxidoreductase (EC 1.5.1.5), no gene assigned.
- H2O + 5-10-Methenyltetrahydrofolate <=> H+ + 10-Formyltetrahydrofolate in the cytosol. 5,10-Methenyltetrahydrofolate 5-hydrolase(decyclizing) (EC 3.5.4.9, 6.3.4.3), no gene assigned.
- 10-Formyltetrahydrofolate + L-Methionyl-tRNA => H+ + Tetrahydrofolate + N-Formylmethionyl-tRNA in the cytosol. 10-Formyltetrahydrofolate:L-methionyl-tRNA N-formyltransferase (EC 2.1.2.9), no gene assigned.
- ATP + Formate + Tetrahydrofolate => ADP + Phosphate + 10-Formyltetrahydrofolate in the cytosol. Formate:tetrahydrofolate ligase (ADP-forming) (EC 3.5.4.9, 6.3.4.3), no gene assigned.
- 2 NAD + Tetrahydrofolate <=> 2 NADH + 2 H+ + Folate in the cytosol. 5,6,7,8-Tetrahydrofolate:NAD+ oxidoreductase (EC 1.5.1.3), no gene assigned.
- H2O + 5-10-Methenyltetrahydrofolate <=> H+ + 5-Formyltetrahydrofolate in the cytosol. S-Aminomethyldihydrolipoylprotein:(6S)-tetrahydrofolate (EC 2.1.2.10), no gene assigned.
- ATP + 5-Formyltetrahydrofolate => ADP + Phosphate + 5-10-Methenyltetrahydrofolate in the cytosol. 5-Formyltetrahydrofolate cyclo-ligase (ADP-forming) (EC 6.3.3.2), no gene assigned.
- H2O + 5-10-Methenyltetrahydrofolate + GAR => 2 H+ + Tetrahydrofolate + N-Formyl-GAR in the cytosol. rxn03005 (EC 2.1.2.2), no gene assigned.
- NADPH + H+ + 5-10-Methylenetetrahydrofolate => NADP + 5-Methyltetrahydrofolate in the cytosol. 5-methyltetrahydrofolate:NADP+ oxidoreductase (EC 1.5.1.20, 1.7.99.5), no gene assigned.
- NADH + H+ + 5-10-Methylenetetrahydrofolate => NAD + 5-Methyltetrahydrofolate in the cytosol. 5-methyltetrahydrofolate:NAD+ oxidoreductase (EC 1.5.1.20), no gene assigned.